Organism: Drosophila guanche. Proteins placed by automatic annotation (unreviewed entries).

Sub-pathway: malonyl-CoA from acetyl-CoA
Step 1 of 1: biotin carboxylase (EC 6.3.4.14); acetyl-CoA carboxylase (EC 6.4.1.2). Genes: DGUA_6G002932 (A0A3B0J262)
  N(6)-biotinyl-L-lysyl-[protein] + hydrogencarbonate + ATP = N(6)-carboxybiotinyl-L-lysyl-[protein] + ADP + phosphate + H(+) [RHEA:13501]
  hydrogencarbonate + acetyl-CoA + ATP = malonyl-CoA + ADP + phosphate + H(+) [RHEA:11308]

Pathway: malonyl-CoA biosynthesis (lipid metabolism) in Drosophila guanche.
